MapMan bin: RNA processing > ribonuclease activities > RNA-dependent RNase P complex > component POP1
Species: Oryza sativa ssp. japonica
Database: MapMan bin assignment (PLAZA 5.0)
Identifier: 16.6.3.1
Parent bin: RNA processing > ribonuclease activities > RNA-dependent RNase P complex

Genes assigned to this bin (2):
- LOC4351115 (ribonucleases P/MRP protein subunit POP1)
- Os11g0677425
